Glycogen biosynthesis in Campylorhamphus procurvoides

Class: Glycan biosynthesis. Proteins placed by automatic annotation (unreviewed entries).

Member: glycogen(starch) synthase (EC 2.4.1.11). Genes: Gys2 (CAMPRO_R04964, A0A851N798)
  [(1->4)-alpha-D-glucosyl](n) + UDP-alpha-D-glucose = [(1->4)-alpha-D-glucosyl](n+1) + UDP + H(+) [RHEA:18549]
Member: UTP--glucose-1-phosphate uridylyltransferase (EC 2.7.7.9). Genes: Ugp2 (CAMPRO_R10917, A0A851MQF9)
  alpha-D-glucose 1-phosphate + UTP + H(+) = UDP-alpha-D-glucose + diphosphate [RHEA:19889]
